One subsystem of AGORA2 Leptotrichia buccalis C 1013 b, a genome-scale metabolic model of Leptotrichia buccalis C 1013 b, version 2.01: 23 reactions and 15 genes.
Reactions are grouped by the subsystem they have in other AGORA2 strains.

1. Carbamoyl-Phosphate Synthase (Glutamine-Hydrolysing), EC 6.3.5.5
   2 ATP + L-glutamine + Water + Bicarbonate -> 2 ADP + Carbamoyl phosphate + L-glutamate + 2 proton + hydrogenphosphate  (cytoplasm)
   Genes: 523794.5.1639_4.peg or 523794.5.1640_1.peg

2. aspartate carbamoyltransferase, EC 2.1.3.2
   L-aspartate + Carbamoyl phosphate -> N-Carbamoyl-L-aspartate + proton + hydrogenphosphate  (cytoplasm)
   Genes: 523794.5.779_5.peg

3. Dihydroorotase, EC 3.5.2.3
   (S)-dihydroorotate + Water <-> N-Carbamoyl-L-aspartate + proton  (cytoplasm)
   Genes: 523794.5.783_6.peg

4. CTP Synthase (Glutamine), EC 6.3.4.2
   ATP + L-glutamine + Water + UTP -> ADP + CTP + L-glutamate + 2 proton + hydrogenphosphate  (cytoplasm)
   Genes: 523794.5.2221_19.peg

5. Fumarate dependent DHORD, EC 1.3.98.1
   (S)-dihydroorotate + Fumarate -> Orotate + Succinate  (cytoplasm)
   Genes: 523794.5.2259_9.peg

6. Orotidine-5-phosphate pyrophosphate phosphoribosyltransferase, EC 2.4.2.10
   Orotate + 5-Phospho-alpha-D-ribose 1-diphosphate -> Orotidine 5-phosphate + Diphosphate  (cytoplasm)
   Genes: 523794.5.784_13.peg

7. Orotidine-5-Phosphate Decarboxylase, EC 4.1.1.23
   proton + Orotidine 5-phosphate -> Carbon dioxide + UMP  (cytoplasm)
   Genes: 523794.5.782_14.peg

8. thymidine kinase GTPThymidine, EC 2.7.1.21
   GTP + Thymidine -> dTMP + GDP + proton  (cytoplasm)

9. Uridine Kinase (ATP:Uridine), EC 2.7.1.213, 2.7.1.48
   ATP + Uridine -> ADP + proton + UMP  (cytoplasm)
   Genes: g.1972.peg.532

10. cytidine kinase (dCTP:Cytidine), EC 2.7.1.48
   Cytidine + dCTP -> CMP + dCDP + proton  (cytoplasm)
   Genes: g.1972.peg.532

11. cytidine kinase (dUTP:Cytidine), EC 2.7.1.48
   Cytidine + dUTP -> CMP + dUDP + proton  (cytoplasm)
   Genes: g.1972.peg.532

12. cytidine kinase (dATP:Cytidine), EC 2.7.1.48
   Cytidine + dATP -> CMP + dADP + proton  (cytoplasm)
   Genes: g.1972.peg.532

13. cytidine kinase (dGTP:Cytidine), EC 2.7.1.48
   Cytidine + dGTP -> CMP + dGDP + proton  (cytoplasm)
   Genes: g.1972.peg.532

14. cytidine kinase (dTTP:Cytidine), EC 2.7.1.48
   Cytidine + dTTP -> CMP + dTDP + proton  (cytoplasm)
   Genes: g.1972.peg.532

15. uridine kinase (GTP:Uridine), EC 2.7.1.48
   GTP + Uridine -> GDP + proton + UMP  (cytoplasm)
   Genes: g.1972.peg.532

16. uridine kinase (ITP:Uridine), EC 2.7.1.48
   ITP(3-) + Uridine -> proton + IDP(3-) + UMP  (cytoplasm)
   Genes: g.1972.peg.532

17. uridine kinase (UTP:Uridine), EC 2.7.1.48
   Uridine + UTP -> proton + UDP + UMP  (cytoplasm)
   Genes: g.1972.peg.532

18. uridine kinase (dCTP:Uridine), EC 2.7.1.48
   dCTP + Uridine -> dCDP + proton + UMP  (cytoplasm)
   Genes: g.1972.peg.532

19. uridine kinase (dUTP:Uridine), EC 2.7.1.48
   dUTP + Uridine -> dUDP + proton + UMP  (cytoplasm)
   Genes: g.1972.peg.532

20. uridine kinase (dATP:Uridine), EC 2.7.1.48
   dATP + Uridine -> dADP + proton + UMP  (cytoplasm)
   Genes: g.1972.peg.532

21. uridine kinase (dGTP:Uridine), EC 2.7.1.48
   dGTP + Uridine -> dGDP + proton + UMP  (cytoplasm)
   Genes: g.1972.peg.532

22. uridine kinase (dTTP:Uridine), EC 2.7.1.48
   dTTP + Uridine -> dTDP + proton + UMP  (cytoplasm)
   Genes: g.1972.peg.532

23. yUMP synthetase, EC 4.2.1.70
   alpha-D-Ribose 5-phosphate + uracil <-> Water + Pseudouridine 5-phosphate  (cytoplasm)
   Genes: (g.1972.peg.1327 and g.1972.peg.1857) or (g.1972.peg.1398 and g.1972.peg.99 and unknown gene and g.1972.peg.386 and g.1972.peg.821 and unknown gene)

Genes: 523794.5.779_5.peg, 523794.5.1639_4.peg, 523794.5.1640_1.peg, 523794.5.2221_19.peg, 523794.5.2259_9.peg, 523794.5.783_6.peg, 523794.5.782_14.peg, 523794.5.784_13.peg, g.1972.peg.532, g.1972.peg.1327, g.1972.peg.1857, g.1972.peg.1398, g.1972.peg.99, g.1972.peg.386, g.1972.peg.821

Subsystem: Pyrimidine synthesis